L-rhamnose degradation in Duncaniella freteri

Class: Carbohydrate degradation. Proteins placed by automatic annotation (unreviewed entries).

Sub-pathway: glycerone phosphate from L-rhamnose
Step 1 of 3: L-rhamnose isomerase (EC 5.3.1.14). Genes: rhaA (EZ315_07070, A0A4Z0VAY6)
  L-rhamnopyranose = L-rhamnulose [RHEA:23160]
